Organism: Oropetium thomaeum
Source: MapMan bin assignment (PLAZA 5.0)

Sulfate transporter (10):
Ot_Chr6_g01901, Ot_Chr4_g08326, Ot_Chr2_g26203, Ot_Chr10_g24960, Ot_Chr4_g00152, Ot_Chr1_g25848, Ot_Chr9_g02350, Ot_Chr4_g00375, Ot_Chr3_g26329, Ot_Chr4_g00377

Molybdate transporter (2):
Ot_Chr3_g11791 Ot_Un89_g13623

MapMan bin: Solute transport > carrier-mediated transport > APC superfamily > SulP family
Identifier: 24.2.3.1
Parent bin: Solute transport > carrier-mediated transport > APC superfamily
Child terms with annotated genes: Solute transport > carrier-mediated transport > APC superfamily > SulP family > sulfate transporter (SULTR) (10); Solute transport > carrier-mediated transport > APC superfamily > SulP family > molybdate transporter (MOT) (2)
